CTP biosynthesis via de novo pathway in Streptococcus hyointestinalis

Class: Pyrimidine metabolism. Proteins placed by automatic annotation (unreviewed entries).

Sub-pathway: UDP from UMP (UMPK route)
Step 1 of 1: UMP kinase (EC 2.7.4.22). Genes: pyrH (NCTC12224_00894, A0A380K8K3)
  UMP + ATP = UDP + ADP [RHEA:24400]

Sub-pathway: CTP from UDP
Step 2 of 2: CTP synthase (glutamine hydrolyzing) (EC 6.3.4.2). Genes: pyrG (NCTC12224_00695, A0A380K4T2)
  UTP + L-glutamine + ATP + H2O = CTP + L-glutamate + ADP + phosphate + 2 H(+) [RHEA:26426]
  UTP + NH4(+) + ATP = CTP + ADP + phosphate + 2 H(+) [RHEA:16597]
  L-glutamine + H2O = L-glutamate + NH4(+) [RHEA:15889]
